L-serine biosynthesis in Burkholderia puraquae

Class: Amino-acid biosynthesis. Proteins placed by automatic annotation (unreviewed entries).

Sub-pathway: L-serine from 3-phospho-D-glycerate
Step 2 of 3: phosphoserine transaminase (EC 2.6.1.52). Genes: serC (B7G54_14890, A0A1X1PHP8)
  O-phospho-L-serine + 2-oxoglutarate = 3-phosphooxypyruvate + L-glutamate [RHEA:14329]
  4-(phosphooxy)-L-threonine + 2-oxoglutarate = (R)-3-hydroxy-2-oxo-4-phosphooxybutanoate + L-glutamate [RHEA:16573]
Step 3 of 3: phosphoserine phosphatase (EC 3.1.3.3). Genes: B7G54_11320 (A0A1X1PK67)
  O-phospho-D-serine + H2O = D-serine + phosphate [RHEA:24873]
  O-phospho-L-serine + H2O = L-serine + phosphate [RHEA:21208]
